Pathway: Riboflavin metabolism - Fructilactobacillus vespulae
KEGG pathway fvs00740
Organism: Fructilactobacillus vespulae (Prokaryotes > Bacteria > Bacilli > Fructilactobacillus)
Genes are placed on KEGG's reference pathway by orthology. The organism may not use every step.
Only part of this genome's gene assignments is listed here.
Class: Metabolism > Metabolism of cofactors and vitamins

Reactions:
- Prenol => Dimethylallyl phosphate. Prenol + ATP <=> Dimethylallyl phosphate + ADP (R12897, EC 2.7.1.-). Catalysed by hydroxyethylthiazole kinase: thiM (R4B61_05090).
